# Edem3
Organism: Rattus norvegicus (translated from human by orthology)
Identifier: D4AB70

Regulation collected from pathway and interaction resources:
- Foxp3 regulates transcription of Edem3 [HTRIdb; PMID 20554955]